Non-homologous end-joining - Pseudomonas frederiksbergensis
KEGG pathway pfk03450
Organism: Pseudomonas frederiksbergensis (Prokaryotes > Bacteria > other Gammaproteobacteria > Pseudomonas)
The steps and any description are KEGG's general ones. This genome's genes are matched to them by orthology.
Class: Genetic Information Processing > Replication and repair

[Genes]
PFAS1_26645: Ku protein [K10979]
ligD (PFAS1_00235): ATP-dependent DNA ligase [K01971; EC 6.5.1.1]
PFAS1_28595: hypothetical protein [K01971; EC 6.5.1.1]
